AMP biosynthesis via de novo pathway in Amycolatopsis balhimycina DSM 5908

Class: Purine metabolism. Proteins placed by automatic annotation (unreviewed entries).

Sub-pathway: AMP from IMP
Step 1 of 2: adenylosuccinate synthase (EC 6.3.4.4). Genes: purA (DMA12_40590, A0A428W025)
  IMP + L-aspartate + GTP = N(6)-(1,2-dicarboxyethyl)-AMP + GDP + phosphate + 2 H(+) [RHEA:15753]
Step 2 of 2: adenylosuccinate lyase (EC 4.3.2.2). Genes: DMA12_44235 (A0A428VX83)
  N(6)-(1,2-dicarboxyethyl)-AMP = fumarate + AMP [RHEA:16853]
  (2S)-2-[5-amino-1-(5-phospho-beta-D-ribosyl)imidazole-4-carboxamido]succinate = 5-amino-1-(5-phospho-beta-D-ribosyl)imidazole-4-carboxamide + fumarate [RHEA:23920]
